Sulfate assimilation in Venturia inaequalis

Class: Sulfur metabolism. Proteins placed by automatic annotation (unreviewed entries).

Member: sulfate adenylyltransferase (EC 2.7.7.4); adenylyl-sulfate kinase (EC 2.7.1.25). Genes: MET3 (EG327_010468, A0A8H3UMT0)
  sulfate + ATP + H(+) = adenosine 5'-phosphosulfate + diphosphate [RHEA:18133]
  adenosine 5'-phosphosulfate + ATP = 3'-phosphoadenylyl sulfate + ADP + H(+) [RHEA:24152]
